Fatty acid biosynthesis in Roseospira navarrensis

Class: Lipid metabolism. Proteins placed by automatic annotation (unreviewed entries).

Member: enoyl-[acyl-carrier-protein] reductase (NADH) (EC 1.3.1.9). Genes: fabI (GHC57_04290, A0A7X1ZCD2)
  a 2,3-saturated acyl-[ACP] + NAD(+) = a (2E)-enoyl-[ACP] + NADH + H(+) [RHEA:10240]
Member: beta-ketoacyl-[acyl-carrier-protein] synthase III (EC 2.3.1.180). Genes: fabH (GHC57_01845, A0A7X1ZBC7)
  malonyl-[ACP] + acetyl-CoA + H(+) = 3-oxobutanoyl-[ACP] + CO2 + CoA [RHEA:12080]
Member: 3-oxoacyl-[acyl-carrier-protein] reductase (EC 1.1.1.100). Genes: fabG (GHC57_01445, A0A7X1ZCT9)
  a (3R)-hydroxyacyl-[ACP] + NADP(+) = a 3-oxoacyl-[ACP] + NADPH + H(+) [RHEA:17397]
Member: beta-ketoacyl-[acyl-carrier-protein] synthase I (EC 2.3.1.41); beta-ketoacyl-[acyl-carrier-protein] synthase II (EC 2.3.1.179). Genes: fabF (GHC57_01435, A0A7X1ZAV3)
  a fatty acyl-[ACP] + malonyl-[ACP] + H(+) = a 3-oxoacyl-[ACP] + holo-[ACP] + CO2 [RHEA:22836]
  (9Z)-hexadecenoyl-[ACP] + malonyl-[ACP] + H(+) = 3-oxo-(11Z)-octadecenoyl-[ACP] + holo-[ACP] + CO2 [RHEA:55040]
Other members. Genes: acpP (GHC57_01440, A0A7X1ZDE9), GHC57_11655 (A0A7X1ZEN5)
